Translation factors in Chitinibacter bivalviorum 2T18

Genome GCF_013403565.1 (Betaproteobacteria); 12 of 21 orthologous groups present.

- SUI1, Translation initiation factor 1 (eIF-1/SUI1) (COG0023): HQ393_RS01900 (WP_246307928.1, 118 aa)
- TufA, Translation elongation factor EF-Tu, a GTPase (COG0050): HQ393_RS10950 (WP_179355217.1, 396 aa)
- Pth, Peptidyl-tRNA hydrolase (COG0193; EC 3.1.1.29): HQ393_RS12005 (WP_179355404.1, 205 aa)
- PrfA, Protein chain release factor RF1 (COG0216): HQ393_RS11200 (WP_179355257.1, 359 aa)
- Efp, Translation elongation factor P (EF-P)/translation initiation factor 5A (eIF-5A) (COG0231): HQ393_RS07415 (WP_179358433.1, 188 aa)
- Tsf, Translation elongation factor EF-Ts (COG0264): HQ393_RS06245 (WP_179357971.1, 294 aa)
- InfC, Translation initiation factor IF-3 (COG0290): HQ393_RS08830 (WP_179354857.1, 175 aa)
- InfA, Translation initiation factor IF-1 (COG0361): HQ393_RS16740 (WP_179356799.1, 87 aa)
- FusA, Translation elongation factor EF-G, a GTPase (COG0480): HQ393_RS10955 (WP_179355218.1, 698 aa)
- InfB, Translation initiation factor IF-2, a GTPase (COG0532): HQ393_RS05390 (WP_179357814.1, 906 aa)
- PrfB, Protein chain release factor PrfB (COG1186): HQ393_RS03295 (WP_179357442.1, 133 aa), HQ393_RS05165 (WP_179357773.1, 367 aa)
- PrfC, Peptide chain release factor RF-3 (COG4108): HQ393_RS03270 (WP_179357437.1, 529 aa)
Not found in this genome: SUI2 (COG1093), GCD2 (COG1184), eRF1 (COG1503), GCD7 (COG1601), TIF6 (COG1976), EFB1 (COG2092), SelB (COG3276), TEF1 (COG5256), GCD11 (COG5257)
